Ehd3
Organism: Rattus norvegicus (translated from human by orthology)
Identifier: A0A0G2JTH6

Regulation collected from pathway and interaction resources:
E2f4 regulates transcription of Ehd3 [HTRIdb; PMID 17531812]
Binding partners, no direction known: A6IBC3 [HINT, IntAct, KEGG, Lit-BM-17, Wang; PMID 15020713, 16251358, 33961781]; Ehd1 [HINT, HPRD, HuRI, IntAct, Lit-BM-17; PMID 12121420, 16251358, 26226295, 33961781, 32296183]; Micall1 [HINT, IntAct; PMID 19864458, 27189942, 33961781]